Monobactam biosynthesis - Aspergillus fischeri
KEGG pathway nfi00261
Organism: Aspergillus fischeri (Eukaryotes > Fungi > Ascomycetes > Eurotiomycetes)
Projected from a reference pathway through KEGG orthologs, so not all of it need apply to this organism.
Class: Metabolism > Biosynthesis of other secondary metabolites

[Reactions]
L-Aspartate => 4-Phospho-L-aspartate. ATP + L-Aspartate <=> ADP + 4-Phospho-L-aspartate (R00480, EC 2.7.2.4). Catalysed by aspartate kinase: NFIA_037460.
Sulfate => Adenylyl sulfate. ATP + Sulfate <=> Diphosphate + Adenylyl sulfate (R00529, EC 2.7.7.4). Catalysed by sulfate adenylyltransferase: NFIA_070730.

[Other genes on the map]
NFIA_070420: aspartate-semialdehyde dehydrogenase [K00133; EC 1.2.1.11]
